A KEGG organism pathway
Organism: Candidatus Planktophila vernalis (Prokaryotes > Bacteria > Actinomycetota > Planktophila)
The steps and any description are KEGG's general ones. This genome's genes are matched to them by orthology.

Reactions
  Daidzin => Daidzein. Daidzin + H2O <=> Daidzein + beta-D-Glucose (R13051, EC 3.2.1.21). Catalysed by beta-glucosidase: A7sIIA15_04740.
  Genistin => Genistein. Genistin + H2O <=> Genistein + beta-D-Glucose (R13052, EC 3.2.1.21). Catalysed by beta-glucosidase: A7sIIA15_04740.
  Isoquercitrin => Quercetin. Isoquercitrin + H2O <=> Quercetin + beta-D-Glucose (R13065, EC 3.2.1.21). Catalysed by beta-glucosidase: A7sIIA15_04740.
  Naringenin 7-O-beta-D-glucoside => Naringenin. Naringenin 7-O-beta-D-glucoside + H2O <=> Naringenin + beta-D-Glucose (R13081, EC 3.2.1.21). Catalysed by beta-glucosidase: A7sIIA15_04740.

The pathway described above: Degradation of flavonoids - Candidatus Planktophila vernalis
KEGG pathway pvn00946
Class: Metabolism > Biosynthesis of other secondary metabolites
